# Phosphonate and phosphinate metabolism - Brevibacillus brevis
KEGG pathway bbe00440
Organism: Brevibacillus brevis (Prokaryotes > Bacteria > Bacilli > Brevibacillus)
Genes are placed on KEGG's reference pathway by orthology. The organism may not use every step.
Class: Metabolism > Metabolism of other amino acids

Natural products containing carbon-phosphorous bonds, so-called C-P compounds, are derivatives of phosphonate and phosphinate with substitution of alkyl group for hydrogen of phosphorus-hydrogen bonds. C-P compounds have been found in many organisms, but only protists and bacteria, mostly Actinobacteria, have biosynthetic capacity. A common reaction in the biosynthetic pathway is C-P bond forming reaction from phosphoenolpyruvate (PEP) to phosphonopyruvate (PnPy) catalyzed by PEP phosphomutase. 2-Aminoethylphosphonate (AEP) is the most abundant C-P compound in the natural world. AEP derivatives include phosphonoprotein, phosphonoglycan, and phosphonolipid. Other known C-P compounds are bioactive substances used in medicine (antibiotics) and agriculture (herbicide) such as fosfomycin, FR-33289, rhizocticin, and bialaphos.

Reactions
Phosphonoacetaldehyde => Acetaldehyde. Phosphonoacetaldehyde + H2O <=> Acetaldehyde + Orthophosphate (R00747, EC 3.11.1.1). Catalysed by phosphonoacetaldehyde hydrolase: phnX (BBR47_44980).
2-Aminoethylphosphonate => Phosphonoacetaldehyde. 2-Aminoethylphosphonate + Pyruvate <=> Phosphonoacetaldehyde + L-Alanine (R04152, EC 2.6.1.37). Catalysed by 2-aminoethylphosphonate-pyruvate transaminase: phnW (BBR47_44970).
